D-ribose degradation in Apostasia shenzhenica

Class: Carbohydrate metabolism. Proteins placed by automatic annotation (unreviewed entries).

Sub-pathway: D-ribose 5-phosphate from beta-D-ribopyranose
Step 2 of 2: ribokinase (EC 2.7.1.15). Genes: AXF42_Ash018683 (A0A2H9ZZL3)
  D-ribose + ATP = D-ribose 5-phosphate + ADP + H(+) [RHEA:13697]
